A KEGG organism pathway
Organism: Fulvia fulva (Eukaryotes > Fungi > Ascomycetes > Dothideomycetes)
Derived from the reference map by orthology, which does not show that the pathway is active here.

Interactions and regulation (reference wiring, genes placed by orthology)
* CLAFUR5_07346 [VPS45] binds CLAFUR5_02984 [RBSN].
* CLAFUR5_05435 [CHMP5] binds CLAFUR5_13353 [VPS4].
* CLAFUR5_13353 [VPS4] binds CLAFUR5_08387 [VTA1].
* CLAFUR5_11188 [CHMP7] binds CLAFUR5_04406 [CHMP4A_B].
* CLAFUR5_04406 [CHMP4A_B] binds CLAFUR5_13931 [PDCD6IP].
* CLAFUR5_09823 [CHMP1] binds the complex of CLAFUR5_13353 [VPS4] + CLAFUR5_08387 [VTA1] and CLAFUR5_03088 [CHMP2A].
* CLAFUR5_01310 [HGS] binds CLAFUR5_00713 [STAM].

Genes
* CLAFUR5_01038: ADP-ribosylation factor 6 [K07941]
* CLAFUR5_13085: Phosphatidylinositol 4-phosphate 5-kinase its3 [K00889; EC 2.7.1.68]
* CLAFUR5_02995: Phospholipase D1 [K01115; EC 3.1.4.4]
* CLAFUR5_03634: Phospholipase D [K01115; EC 3.1.4.4]
* CLAFUR5_04374: Phospholipase D1 [K01115; EC 3.1.4.4]
* CLAFUR5_05107: putative clathrin heavy chain [K04646]
* CLAFUR5_09865: AP-2 complex subunit alpha [K11824]
* CLAFUR5_08550: AP-1 complex subunit beta [K11825]
* CLAFUR5_06659: AP-2 complex subunit mu [K11826]
* CLAFUR5_09423: AP-2 complex subunit sigma [K11827]
* CLAFUR5_01527: Regulator of cytoskeleton and endocytosis [K12562]
* CLAFUR5_04309: ENTH domain-containing protein [K12471]
* CLAFUR5_06252: Epsin-1 [K12471]
* CLAFUR5_03820: uncharacterized protein [K12472]
* CLAFUR5_04631: uncharacterized protein [K19366]
* CLAFUR5_13589: putative E3 ubiquitin-protein ligase HulA [K10591; EC 2.3.2.26]
* CLAFUR5_01997: Proline-rich protein LAS17 [K23612]
* CLAFUR5_01268: Actin-related protein 2 [K17260]
* CLAFUR5_10832: Actin-related protein 3 [K18584]
* CLAFUR5_12436: Actin-related protein 2/3 complex subunit 1 [K05757]
* CLAFUR5_08497: Actin-related protein 2/3 complex subunit 2 [K05758]
* CLAFUR5_06816: Actin-related protein 2/3 complex subunit 3 [K05756]
* CLAFUR5_01399: Actin-related protein 2/3 complex subunit 4 [K05755]
* CLAFUR5_10128: Actin-related protein 2/3 complex subunit 5 [K05754]
* CLAFUR5_02867: Heat shock protein 2 [K03283]
* CLAFUR5_07990: Ribosome-associated molecular chaperone SSB1 [K03283]
* CLAFUR5_00024: F-actin-capping protein subunit alpha [K10364]
* CLAFUR5_08565: F-actin-capping protein subunit beta [K10365]
* CLAFUR5_13600: Vacuolar protein sorting-associated protein 29 [K18467]
* CLAFUR5_01006: Vacuolar protein sorting-associated protein 26 [K18466]
* CLAFUR5_10666: Vacuolar protein sorting-associated protein 35 [K18468]
* CLAFUR5_14248: Sorting nexin-3 [K17918]
* CLAFUR5_01309: Ubiquitin carboxyl-terminal hydrolase 4 [K11839; EC 3.4.19.12]
* CLAFUR5_12668: AMSH-like protease sst2 [K11866; EC 3.4.19.12]
* CLAFUR5_05595: Ypt/Rab-type GTPase ypt7 [K07897; EC 3.6.5.2]
* CLAFUR5_01310: Vacuolar protein sorting-associated protein 27 [K12182]
* CLAFUR5_00713: Class E vacuolar protein-sorting machinery protein HSE1 [K04705]
* CLAFUR5_01530: uncharacterized protein [K12183]
* CLAFUR5_04559: Vacuolar protein sorting-associated protein 28 [K12184]
* CLAFUR5_10443: Vacuolar-sorting protein SNF8 [K12188]
* CLAFUR5_08684: Vacuolar protein-sorting-associated protein 36 [K12190]
* CLAFUR5_01001: Vacuolar protein-sorting-associated protein 25 [K12189]
* CLAFUR5_01394: Charged multivesicular body protein 6 [K12195]
* CLAFUR5_04406: Vacuolar-sorting protein SNF7 [K12194]
* CLAFUR5_11124: Vacuolar protein-sorting-associated protein 24 [K12193]
* CLAFUR5_03088: DOA4-independent degradation protein 4 [K12191]
* CLAFUR5_11188: uncharacterized protein [K15053]
* CLAFUR5_13353: Vacuolar protein sorting-associated protein 4 [K12196]
* CLAFUR5_08387: Vacuolar protein sorting-associated protein vts1 [K12199]
* CLAFUR5_09823: Vacuolar protein-sorting-associated protein 46 [K12197]
* CLAFUR5_05435: Charged multivesicular body protein 5 [K12198]
* CLAFUR5_09366: uncharacterized protein [K19476]
* CLAFUR5_13931: pH-response regulator protein PalA/RIM20 [K12200]
* CLAFUR5_01345: Vacuolar protein sorting-associated protein vps5 [K17917]
* CLAFUR5_13871: GTP-binding protein RhoA [K04513]
* CLAFUR5_00975: Vacuolar protein sorting-associated protein 21 [K07889]
* CLAFUR5_01578: GTP-binding protein ypt5 [K07889]
* CLAFUR5_02984: Vacuolar segregation protein pep7 [K12481]
* CLAFUR5_07346: Vacuolar protein sorting-associated protein 45 [K12479]
* CLAFUR5_08755: Sorting nexin-4 [K17919]
* CLAFUR5_09843: GTP-binding protein ypt2 [K07901]
* CLAFUR5_03282: Ras-related protein Rab-11A [K07904]
* CLAFUR5_12076: Kinesin heavy chain [K10396; EC 5.6.1.3]
* CLAFUR5_06098: Cell division control protein 42 [K04393]
* CLAFUR5_00515: uncharacterized protein [K12486]
* CLAFUR5_12214: putative ribosylation factor GTPase-activating protein cnt6 [K12488]
* CLAFUR5_05714: ADP-ribosylation factor GTPase-activating protein GCS1 [K12492]
* CLAFUR5_07822: ADP-ribosylation factor GTPase-activating protein glo3 [K12493]
* CLAFUR5_03673: uncharacterized protein [K18442]
* CLAFUR5_11268: uncharacterized protein [K18443]
* CLAFUR5_01115: ADP-ribosylation factor [K07937]

Compounds on the reference map, across all species
GDP; GTP; 1-Phosphatidyl-1D-myo-inositol 3-phosphate; 1-Phosphatidyl-D-myo-inositol 4,5-bisphosphate; Phosphatidylinositol-3,4,5-trisphosphate; 1-Phosphatidyl-1D-myo-inositol 3,5-bisphosphate

This pathway is Endocytosis - Fulvia fulva.
KEGG pathway ffu04144
Class: Cellular Processes > Transport and catabolism

Endocytosis is a mechanism for cells to remove ligands, nutrients, and plasma membrane (PM) proteins, and lipids from the cell surface, bringing them into the cell interior. Transmembrane proteins entering through clathrin-dependent endocytosis (CDE) have sequences in their cytoplasmic domains that bind to the APs (adaptor-related protein complexes) and enable their rapid removal from the PM. In addition to APs and clathrin, there are numerous accessory proteins including dynamin. Depending on the various proteins that enter the endosome membrane, these cargoes are sorted to distinct destinations. Some cargoes, such as nutrient receptors, are recycled back to the PM. Ubiquitylated membrane proteins, such as activated growth-factor receptors, are sorted into intraluminal vesicles and eventually end up in the lysosome lumen via multivesicular endosomes (MVEs). There are distinct mechanisms of clathrin-independent endocytosis (CIE) depending upon the cargo and the cell type.

Related pathways
* Phosphatidylinositol signaling system; SNARE interactions in vesicular transport
